Nutrient uptake > nitrogen assimilation > glutamate deamination
Glycine max, MapMan bin assignment (PLAZA 5.0)

Identifier: 25.1.5
Parent bin: Nutrient uptake > nitrogen assimilation
Child terms with annotated genes: Nutrient uptake > nitrogen assimilation > glutamate deamination > glutamate dehydrogenase (10)

Nutrient uptake > nitrogen assimilation > glutamate deamination > glutamate dehydrogenase (10):
- GDH1 (glutamate dehydrogenase 1)
- GDH2 (glutamate dehydrogenase 2)
- Glyma.11G161529
- LOC100777869 (glutamate dehydrogenase 1)
- LOC100788009 (NADP-specific glutamate dehydrogenase)
- LOC100789509 (glutamate dehydrogenase 1-like)
- LOC100793231 (glutamate dehydrogenase 2)
- LOC100801250 (glutamate dehydrogenase 2)
- LOC100801991 (glutamate dehydrogenase 1)
- LOC100809032 (NADP-specific glutamate dehydrogenase)
